Organism: Digitaria exilis
Source: MapMan bin assignment (PLAZA 5.0)

Genes assigned to this bin (2):
- Dexi3A01G0017870
- Dexi3B01G0018280

MapMan bin: Amino acid metabolism > degradation > proline > delta-1-pyrroline-5-carboxylate dehydrogenase
Identifier: 4.2.3.2
Parent bin: Amino acid metabolism > degradation > proline
